Organism: Leptospira ognonensis. Proteins placed by automatic annotation (unreviewed entries).

Sub-pathway: glutathione from L-cysteine and L-glutamate
Step 1 of 2: glutamate--cysteine ligase (EC 6.3.2.2). Genes: gshA (EHQ58_13385, A0A4R9JYK8)
  L-cysteine + L-glutamate + ATP = gamma-L-glutamyl-L-cysteine + ADP + phosphate + H(+) [RHEA:13285]

Pathway: glutathione biosynthesis (sulfur metabolism) in Leptospira ognonensis.
